# Protein modification > glycosylation > N-linked glycosylation > dolichol-phosphate-linked oligosaccharide precursor assembly > alpha-1,2-mannosyltransferase (ALG11)

Organism: Pisum sativum
Source: MapMan bin assignment (PLAZA 5.0)

Genes assigned to this bin (1):
- Psat4g160680

Identifier: 18.1.1.4.5
Parent bin: Protein modification > glycosylation > N-linked glycosylation > dolichol-phosphate-linked oligosaccharide precursor assembly
